Myo-inositol biosynthesis in Aspergillus flavus NRRL3357

Class: Polyol metabolism. Proteins placed by automatic annotation (unreviewed entries).

Sub-pathway: myo-inositol from D-glucose 6-phosphate
Step 1 of 2: inositol-3-phosphate synthase (EC 5.5.1.4). Genes: F9C07_6424 (B8NEV1)
  D-glucose 6-phosphate = 1D-myo-inositol 3-phosphate [RHEA:10716]
Step 2 of 2: inositol-phosphate phosphatase (EC 3.1.3.25). Genes: F9C07_2285984 (B8NIM5), F9C07_8598 (B8NL76)
  a myo-inositol phosphate + H2O = myo-inositol + phosphate [RHEA:24056]
